Receptor: GPR171
Organism: Macaca mulatta

Ligands in cell-cell communication lists:
PCSK1N: listed by ConnectomeDB2025; inferred from the human pair; PMID 24043826